A KEGG organism pathway
Organism: Lactococcus lactis subsp. lactis NCDO 2118 (Prokaryotes > Bacteria > Bacilli > Lactococcus)
The steps and any description are KEGG's general ones. This genome's genes are matched to them by orthology.

[Reactions]
- NADPH + Glutathione disulfide => NADP+ + Glutathione. 2 Glutathione + NADP+ <=> Glutathione disulfide + NADPH + H+ (R00115, EC 1.8.1.7). Catalysed by glutathione reductase (NADPH): gshR (NCDO2118_0854).
- Glutathione => Glutathione disulfide. Hydrogen peroxide + 2 Glutathione <=> Glutathione disulfide + 2 H2O (R00274, EC 1.11.1.9). Catalysed by glutathione peroxidase: gpo (NCDO2118_1415).
- Cys-Gly => Glycine + L-Cysteine. Cys-Gly + H2O <=> L-Cysteine + Glycine (R00899, EC 3.4.11.2). Catalysed by aminopeptidase N: pepN (NCDO2118_0362).
- R-S-Cysteinylglycine => S-Substituted L-cysteine + Glycine. R-S-Cysteinylglycine + H2O <=> S-Substituted L-cysteine + Glycine (R04951, EC 3.4.11.2). Catalysed by aminopeptidase N: pepN.
- NADP+ => NADPH. Isocitrate + NADP+ <=> 2-Oxoglutarate + CO2 + NADPH + H+ (R00267, EC 1.1.1.42). Catalysed by isocitrate dehydrogenase: icd (NCDO2118_0650).
- NADP+ => NADPH. 6-Phospho-D-gluconate + NADP+ <=> D-Ribulose 5-phosphate + CO2 + NADPH + H+ (R01528, EC 1.1.1.44). Catalysed by 6-phosphogluconate dehydrogenase: gnd (NCDO2118_0605), gntZ (NCDO2118_2288).
- NADP+ => NADPH. beta-D-Glucose 6-phosphate + NADP+ <=> D-Glucono-1,5-lactone 6-phosphate + NADPH + H+ (R02736, EC 1.1.1.363, 1.1.1.49). Catalysed by glucose-6-phosphate 1-dehydrogenase: NCDO2118_2343.

Name of this pathway: Glutathione metabolism - Lactococcus lactis subsp. lactis NCDO 2118
KEGG pathway llx00480
Class: Metabolism > Metabolism of other amino acids
